# Secondary metabolism > terpenoids > carotenoid biosynthesis > xanthophylls > carotenoid hydroxylase activities > carotenoid hydroxylase

Organism: Asparagus officinalis
Source: MapMan bin assignment (PLAZA 5.0)

Genes assigned to this bin (1):
- evm.TU.AsparagusV1_06.130.V1.1

Identifier: 9.1.6.2.1.4
Parent bin: Secondary metabolism > terpenoids > carotenoid biosynthesis > xanthophylls > carotenoid hydroxylase activities
